Pyrimidine biosynthesis in Alloacidobacterium dinghuense 4Y35

Genome GCF_014274465.1 (Acidobacteriota); 9 of 10 orthologous groups present.

- PyrB, Asparta (COG0540; Hte carbamoyltransferase, catalytic subunit): H7849_RS23180 (WP_186742857.1, 345 aa)
- AllB, Dihydroorotase (COG0044; EC 3.5.2.3): H7849_RS02365 (WP_186743854.1, 447 aa), H7849_RS02430 (WP_186743867.1, 471 aa), H7849_RS23175 (WP_186742856.1, 434 aa)
  (S)-dihydroorotate + H2O = N-carbamoyl-L-aspartate + H(+)
- PyrD, Dihydroorotate dehydrogenase (COG0167; EC 1.3.5.2): H7849_RS02435 (WP_186743869.1, 471 aa), H7849_RS24775 (WP_186743122.1, 319 aa)
  (S)-dihydroorotate + a quinone = orotate + a quinol
- PyrE, Orotate phosphoribosyltransferase (COG0461; EC 2.4.2.10): H7849_RS09505 (WP_186746002.1, 200 aa)
  orotidine 5'-phosphate + diphosphate = orotate + 5-phospho-alpha-D-ribose 1-diphosphate
- PyrF, Orotidine-5'-phosphate decarboxylase (COG0284; EC 4.1.1.23): H7849_RS09165 (WP_186745893.1, 255 aa)
  orotidine 5'-phosphate + H(+) = UMP + CO2
- Adk, Adenylate kinase (COG0563; EC 2.7.4.3): H7849_RS17780 (WP_186747637.1, 223 aa)
  AMP + ATP = 2 ADP
- PyrH, Uridylate kinase (COG0528; EC 2.7.4.22): H7849_RS25045 (WP_186743170.1, 234 aa)
  UMP + ATP = UDP + ADP
- Ndk, Nucleoside diphosphate kinase (COG0105; EC 2.7.4.6): H7849_RS24135 (WP_186743017.1, 138 aa)
  (1) a ribonucleoside 5'-diphosphate + ATP = a ribonucleoside 5'-triphosphate + ADP. (2) a 2'-deoxyribonucleoside 5'-diphosphate + ATP = a 2'-deoxyribonucleoside 5'-triphosphate + ADP
- PyrG, CTP synthase (UTP-ammonia lyase) (COG0504; EC 6.3.4.2): H7849_RS16955 (WP_186740917.1, 547 aa)
  UTP + L-glutamine + ATP + H2O = CTP + L-glutamate + ADP + phosphate + 2 H(+)
Not found in this genome: PyrC (COG0418)
